MapMan bin: Chromatin organisation > nucleosome remodeling > other chromatin remodeling activities > Rad54-like group > chromatin remodeling factor (RAD54)
Species: Actinidia chinensis
Database: MapMan bin assignment (PLAZA 5.0)
Identifier: 12.4.8.1.1
Parent bin: Chromatin organisation > nucleosome remodeling > other chromatin remodeling activities > Rad54-like group

Genes assigned to this bin (1):
- Actinidia27954
